Organism: Roseospira navarrensis. Proteins placed by automatic annotation (unreviewed entries).

Sub-pathway: L-tryptophan from chorismate
Step 1 of 5: anthranilate synthase (EC 4.1.3.27). Genes: trpE (GHC57_06020, A0A7X1ZCK2)
  chorismate + L-glutamine = anthranilate + pyruvate + L-glutamate + H(+) [RHEA:21732]
Step 2 of 5: anthranilate phosphoribosyltransferase (EC 2.4.2.18). Genes: trpD (GHC57_00055, A0A7X1ZAC0)
  N-(5-phospho-beta-D-ribosyl)anthranilate + diphosphate = 5-phospho-alpha-D-ribose 1-diphosphate + anthranilate [RHEA:11768]
Step 3 of 5: phosphoribosylanthranilate isomerase (EC 5.3.1.24). Genes: trpF (GHC57_05265, A0A7X1ZCA8)
  N-(5-phospho-beta-D-ribosyl)anthranilate = 1-(2-carboxyphenylamino)-1-deoxy-D-ribulose 5-phosphate [RHEA:21540]
Step 4 of 5: indole-3-glycerol-phosphate synthase (EC 4.1.1.48). Genes: trpC (GHC57_00050, A0A7X2D345)
  1-(2-carboxyphenylamino)-1-deoxy-D-ribulose 5-phosphate + H(+) = (1S,2R)-1-C-(indol-3-yl)glycerol 3-phosphate + CO2 + H2O [RHEA:23476]
Step 5 of 5: tryptophan synthase (EC 4.2.1.20). Genes: trpB (GHC57_15935, A0A7X1ZI27), trpA (GHC57_15930, A0A7X1ZIS3), trpB (GHC57_03870, A0A7X2D1W9)
  (1S,2R)-1-C-(indol-3-yl)glycerol 3-phosphate + L-serine = D-glyceraldehyde 3-phosphate + L-tryptophan + H2O [RHEA:10532]

Pathway: L-tryptophan biosynthesis (amino-acid biosynthesis) in Roseospira navarrensis.
